GTP Degradation and Molybdenum Cofactor Biosynthesis (SMP0455442)

Organism: Fusobacterium gonidiaformans 3-1-5R
Category: Metabolite Pathway / Metabolic
Propagated by homology from SMP0001902

Description
GTP, produced in the nucleotide de novo biosyntheis pathway, interacts with a water molecule through a GTP cyclohydrolase resulting in a formate, hydrogen ion and a 7,8-dihydroneopterin 3'-triphosphate. The latter compound interacts with a water molecule through a dihydroneopterin triphosphate pyrophosphohydrolase resulting in the release of a pyrophosphate, a hydrogen ion and a 7,8-dihydroneopterin 3'-phosphate. The latter compound interacts with water spontaneously resulting in the release of a phosphate and a 7,8 dihydroneopterin. The latter compound interacts with a dihydroneopterin aldolase resulting in the release of a glycolaldehyde and a 6-hydroxymethyl-7,8-dihydropterin. This compound then is then diphosphorylated by reacting with a ATP driven 6-hydroxymethyl-7,8-dihydropterin pyrophosphokinase resulting in the release of a hydrogen ion, an AMP and 6-hydroxymethyl-7,8-dihydropterin diphosphate. GTP interacts with a cyclic pyranopterin monophosphate synthase resulting in the release of a diphosphate and a cyclic pyranopterin phosphate. The latter compound interacts with a thiocarboxylated small subunit of molybdopterin synthase (a protein) and a water molecule through a molybdopterin synthase resulting in the release of 4 hydrogen ions, 2 small subunits of molybdopterin synthase and a molybdopterin. The molybdopterin interacts with an ATP and a hydrogen ion through a molybdopterin adenylyltransferase resulting in the release of a diphosphate and a molybdopterin adenine dinucleotide. The latter compound is then metabolized by a hydrogen ion and a molybdate through a molybdopterin molybdenumtransferase resulting in the release of an AMP, a water molecule and a molybdopterin cofactor. The molybdopterin cofactor can procede to the guanylyl molybdenum cofactor biosynthesis pathway or it can be metabolized into a cytidylyl molybdenum cofactor by interacting with a CTP and a hydrogen ion through a molybdenym cofactor cytidylyltransferase resulting in the release of a pyrophosphate and a cytidyllyl molybdenum cofactor

Proteins
GTP cyclohydrolase 1

Genes in the diagram
folK

Compounds and other labels in the diagram
(2-amino-4-hydroxy-7,8-dihydropteridin-6-yl)methyl diphosphate; 6-hydroxymethyl-7,8-dihydropterin; 7,8-Dihydroneopterin; 7,8-dihydroneopterin 3'-phosphate; 7,8-dihydroneopterin 3'-triphosphate; 8-Oxo-dGTP; Adenosine monophosphate; Adenosine triphosphate; Adenylyl-molybdopterin; Cyclic pyranopterin monophosphate; Cytidine triphosphate; Cytidylyl molybdenum cofactor; Formic acid; Glycolaldehyde; Guanosine triphosphate; Hydrogen Ion; Magnesium; Molybdate; molybdenum cofactor; Molybdopterin; Phosphate; Protein; Pyrophosphate; thiocarboxylated small subunit of molybdopterin synthase; Water